One subsystem of 93221.13 (emmamglass/ProbioticsAndWomensHealth), a genome-scale metabolic model of Pandoraea pulmonicola: 6 reactions and 5 genes.
The model file names no subsystems; reactions are grouped by the subsystem or pathway that their identifiers have in BiGG, VMH, KEGG or MetaCyc, so a group may be only a fragment of its pathway.
Identifiers like cup:BKK80_09605 are KEGG genes, often of other species, which seem to stand in for this genome's matching genes.

- 1-Hydroxy-2-naphthoate + NADH + O2 + 2 H+ → 1,2-Naphthalenediol + H2O + NAD + CO2 in the cytosol. 1-Hydroxy-2-Naphthoate,Nadh:Oxygen Oxidoreductase (2-Hydroxylating, Decarboxylating) (EC 1.14.13.1, 1.14.13.135), encoded by cup:BKK80_09605 or sgv:B1H19_08400.
- Anthracene + NADH + O2 + H+ → cis-1,2-Anthracenediol + NAD in the cytosol. anthracene,NADH:oxygen oxidoreductase (1,2-hydroxylating) (EC 1.14.12.12), encoded by ppul:RO07_03170 or ppul:RO07_03185.
- Benzpyrene + NADH + O2 + H+ → Benzo[a]pyrene-cis-9,10-dihydrodiol + NAD in the cytosol. R09159 (EC 1.14.12.12), encoded by ppul:RO07_03170 or ppul:RO07_03185.
- Fluorene + NADH + O2 + H+ → (+)-(1R,2S)-cis-3,4-Dihydroxy-3,4-dihyd + NAD in the cytosol. rxn11655 (EC 1.14.12.12), encoded by ppul:RO07_03170 or ppul:RO07_03185.
- NADH + O2 + H+ + Fluorene → 9-Fluorenol + H2O + NAD in the cytosol. Fluorene,Nadh:Oxygen Oxidoreductase (EC 1.14.-.-, 1.14.12.-, 1.14.12.12), encoded by ppul:RO07_03170 or ppul:RO07_03185.
- Phthalate + NADH + O2 + H+ → Phthalate-4,5-cis-dihydrodiol + NAD in the cytosol. Phthalate,NADH:oxygen oxidoreductase (4,5-hydroxylating) (EC 1.14.12.7), encoded by ppul:RO07_06175.

Genes: cup:BKK80_09605, sgv:B1H19_08400, ppul:RO07_03170, ppul:RO07_03185, ppul:RO07_06175

Subsystem: Polycyclic aromatic hydrocarbon degradation